Organism: Oryza brachyantha

Inferred computationally, by protein orthology, from the curated rice pathway; names of forms and residue numbers follow that pathway's proteins.

Steps in order:

Step 1: Aromatic-L-amino-acid decarboxylase
L-Trp => CO2 + tryptamine
Takes place in: cytosol
Enzyme or catalyst: Tryptophan decarboxylase, aromatic-L-amino-acid decarboxylase activity (EC 4.1.1.28)
Where:
  L-Trp = L-tryptophan zwitterion
  Tryptophan decarboxylase = any of OB08G12710, LOC102719590, OB01G41290, LOC102709875, OB08G12700, LOC102717726
Leads to: step 2
Leads on, in another pathway, to: tryptamine+H2O+O2->ammonia+indole acetaldehyde+H2O2; tryptamine+O2+NADPH->N-hydroxyl-tryptamine+H2O+NADP+

Step 2: Strictosidine synthase
tryptamine + secologanin => strictosidine + H2O
Takes place in: cytosol
Enzyme or catalyst: strictosidine synthase, strictosidine synthase activity (EC 3.5.99.13)
Where:
  strictosidine = 3alpha(S)-strictosidine
  strictosidine synthase = any of OB09G15450, OB10G24470, OB03G41330, LOC102722194, Homologues of SMP-30/Gluconolaconase/LRE-like region containing protein (LOC_OS08G34330.1), Homologues of strictosidine synthase (LOC_OS07G42250.1), Homologues of strictosidine synthase (LOC_OS12G04424.1), Homologues of SMP-30/Gluconolaconase/LRE-like region containing protein (LOC_OS07G35970.1)
  Homologues of SMP-30/Gluconolaconase/LRE-like region containing protein (LOC_OS08G34330.1) = any of LOC102702481, OB03G44810
  Homologues of strictosidine synthase (LOC_OS07G42250.1) = any of OB07G27540, OB07G27550
  Homologues of strictosidine synthase (LOC_OS12G04424.1) = any of LOC102700575, OB11G12120
  Homologues of SMP-30/Gluconolaconase/LRE-like region containing protein (LOC_OS07G35970.1) = any of OB07G23550, OB07G23560

Genes (18): LOC102700575, LOC102702481, LOC102709875, LOC102717726, LOC102719590, LOC102722194, OB01G41290, OB03G41330, OB03G44810, OB07G23550, OB07G23560, OB07G27540, OB07G27550, OB08G12700, OB08G12710, OB09G15450, OB10G24470, OB11G12120

Pathway: Secologanin and strictosidine biosynthesis
Plant Reactome R-OBR-1119438; GO: terpenoid biosynthetic process (GO:0016114)

Parent pathway: Secondary metabolism